Inositol phosphate metabolism - Leishmania orientalis
KEGG pathway loi00562
Organism: Leishmania orientalis (Eukaryotes > Protists > Euglenozoa > Kinetoplasts)
Genes are placed on KEGG's reference pathway by orthology. The organism may not use every step.
Class: Metabolism > Carbohydrate metabolism

Inositol phosphate metabolism, PI=> PIP2 => Ins(1,4,5)P3 => Ins(1,3,4,5)P4 (module M00130, partly present)
1) 1-Phosphatidyl-D-myo-inositol => 1-Phosphatidyl-1D-myo-inositol 4-phosphate. ATP + 1-Phosphatidyl-D-myo-inositol <=> ADP + 1-Phosphatidyl-1D-myo-inositol 4-phosphate (R03361, EC 2.7.1.67). Catalysed by phosphatidylinositol 4-kinase A: LSCM4_03598 (92359529); phosphatidylinositol 4-kinase B: LSCM4_01085 (92357084).
2) 1-Phosphatidyl-1D-myo-inositol 4-phosphate => 1-Phosphatidyl-D-myo-inositol 4,5-bisphosphate. ATP + 1-Phosphatidyl-1D-myo-inositol 4-phosphate <=> ADP + 1-Phosphatidyl-D-myo-inositol 4,5-bisphosphate (R03469, EC 2.7.1.68). Catalysed by 1-phosphatidylinositol-4-phosphate 5-kinase: LSCM4_01036 (92357035).
3) 1-Phosphatidyl-D-myo-inositol 4,5-bisphosphate => D-myo-Inositol 1,4,5-trisphosphate. 1-Phosphatidyl-D-myo-inositol 4,5-bisphosphate + H2O <=> D-myo-Inositol 1,4,5-trisphosphate + 1,2-Diacyl-sn-glycerol (R03435, EC 3.1.4.11). Catalysed by phosphatidylinositol phospholipase C, delta: LSCM4_02218 (92358186).
4) D-myo-Inositol 1,4,5-trisphosphate => 1D-myo-Inositol 1,3,4,5-tetrakisphosphate. Reaction R03433. No gene is listed for this step.

Inositol phosphate metabolism, Ins(1,3,4,5)P4 => Ins(1,3,4)P3 => myo-inositol (module M00131, partly present)
1) 1D-myo-Inositol 1,3,4,5-tetrakisphosphate => 1D-myo-Inositol 1,3,4-trisphosphate. 1D-myo-Inositol 1,3,4,5-tetrakisphosphate + H2O <=> 1D-myo-Inositol 1,3,4-trisphosphate + Orthophosphate (R03430, EC 3.1.3.56). Catalysed by inositol polyphosphate 5-phosphatase INPP5A: LSCM4_06042 (92361902).
2) 1D-myo-Inositol 1,3,4-trisphosphate => D-myo-Inositol 3,4-bisphosphate. Reaction R03427. No gene is listed for this step.
3) D-myo-Inositol 3,4-bisphosphate => 1D-myo-Inositol 3-phosphate. Reaction R04372. No gene is listed for this step.
4) 1D-myo-Inositol 3-phosphate => myo-Inositol. 1D-myo-Inositol 3-phosphate + H2O <=> myo-Inositol + Orthophosphate (R01187, EC 3.1.3.25). Catalysed by myo-inositol-1(or 4)-monophosphatase: LSCM4_06989 (92362830).

Further reactions
1-Phosphatidyl-D-myo-inositol => Inositol 1-phosphate. 1-Phosphatidyl-D-myo-inositol + H2O <=> Inositol 1-phosphate + 1,2-Diacyl-sn-glycerol (R03332, EC 3.1.4.11). Catalysed by phosphatidylinositol phospholipase C, delta: LSCM4_02218.
Inositol 1-phosphate => myo-Inositol. Inositol 1-phosphate + H2O <=> myo-Inositol + Orthophosphate (R01185, EC 3.1.3.25). Catalysed by myo-inositol-1(or 4)-monophosphatase: LSCM4_06989.
Glycerone phosphate => D-Glyceraldehyde 3-phosphate. D-Glyceraldehyde 3-phosphate <=> Glycerone phosphate (R01015, EC 5.3.1.1). Catalysed by triosephosphate isomerase (TIM): LSCM4_05371 (92361248).
myo-Inositol => 1-Phosphatidyl-D-myo-inositol. CDP-diacylglycerol + myo-Inositol <=> CMP + 1-Phosphatidyl-D-myo-inositol (R01802, EC 2.7.8.11). Catalysed by CDP-diacylglycerol--inositol 3-phosphatidyltransferase: LSCM4_05258 (92361141).
1-Phosphatidyl-D-myo-inositol => 1-Phosphatidyl-1D-myo-inositol 3-phosphate. ATP + 1-Phosphatidyl-D-myo-inositol <=> ADP + 1-Phosphatidyl-1D-myo-inositol 3-phosphate (R03362, EC 2.7.1.137). Catalysed by phosphatidylinositol 3-kinase: LSCM4_05496 (92361369), LSCM4_06188 (92362047).
1-Phosphatidyl-D-myo-inositol 4,5-bisphosphate => 1-Phosphatidyl-1D-myo-inositol 4-phosphate. 1-Phosphatidyl-D-myo-inositol 4,5-bisphosphate + H2O <=> 1-Phosphatidyl-1D-myo-inositol 4-phosphate + Orthophosphate (R04404, EC 3.1.3.36). Catalysed by inositol polyphosphate 5-phosphatase INPP5B/F: LSCM4_07292 (92363124).
1-Phosphatidyl-D-myo-inositol 4,5-bisphosphate => Phosphatidylinositol-3,4,5-trisphosphate. ATP + 1-Phosphatidyl-D-myo-inositol 4,5-bisphosphate <=> ADP + Phosphatidylinositol-3,4,5-trisphosphate (R04545, EC 2.7.1.153). Catalysed by phosphatidylinositol-4,5-bisphosphate 3-kinase catalytic subunit alpha/beta/delta: LSCM4_04824 (92360739).
Phosphatidylinositol-3,4,5-trisphosphate => 1-Phosphatidyl-1D-myo-inositol 3,4-bisphosphate. Phosphatidylinositol-3,4,5-trisphosphate + H2O <=> 1-Phosphatidyl-1D-myo-inositol 3,4-bisphosphate + Orthophosphate (R09827, EC 3.1.3.36). Catalysed by inositol polyphosphate 5-phosphatase INPP5B/F: LSCM4_07292.
D-myo-Inositol 1,4,5-trisphosphate => 1D-myo-Inositol 1,4-bisphosphate. D-myo-Inositol 1,4,5-trisphosphate + H2O <=> 1D-myo-Inositol 1,4-bisphosphate + Orthophosphate (R03394, EC 3.1.3.56). Catalysed by inositol polyphosphate 5-phosphatase INPP5A: LSCM4_06042.
myo-Inositol 4-phosphate => myo-Inositol. myo-Inositol 4-phosphate + H2O <=> myo-Inositol + Orthophosphate (R01186, EC 3.1.3.25). Catalysed by myo-inositol-1(or 4)-monophosphatase: LSCM4_06989.
1-Diphosinositol pentakisphosphate => 1D-myo-Inositol 1,5-bis(diphosphate) 2,3,4,6-tetrakisphosphate. ATP + 1-Diphosinositol pentakisphosphate <=> ADP + 1D-myo-Inositol 1,5-bis(diphosphate) 2,3,4,6-tetrakisphosphate (R10548, EC 2.7.4.21). Catalysed by inositol-hexakisphosphate 5-kinase: LSCM4_04861 (92360773).
Phytic acid => 5-PP-InsP5. ATP + Phytic acid <=> ADP + 5-PP-InsP5 (R09087, EC 2.7.4.21). Catalysed by inositol-hexakisphosphate 5-kinase: LSCM4_04861.
D-Glucose 6-phosphate <=> 1D-myo-Inositol 3-phosphate (R07324, EC 5.5.1.4). Catalysed by myo-inositol-1-phosphate synthase: LSCM4_04968 (92360877).
